Protein modification > phosphorylation > TKL protein kinase superfamily
Solanum lycopersicum, MapMan bin assignment (PLAZA 5.0)

Identifier: 18.4.1
Parent bin: Protein modification > phosphorylation
Child terms with annotated genes: Protein modification > phosphorylation > TKL protein kinase superfamily > protein kinase (LRR-I) (6); Protein modification > phosphorylation > TKL protein kinase superfamily > LRR-X protein kinase families (20); Protein modification > phosphorylation > TKL protein kinase superfamily > protein kinase (LRR-XI) (25); Protein modification > phosphorylation > TKL protein kinase superfamily > protein kinase (LRR-XII) (34); Protein modification > phosphorylation > TKL protein kinase superfamily > LRR-XIII protein kinase families (5); Protein modification > phosphorylation > TKL protein kinase superfamily > protein kinase (LRR-XIV) (2); Protein modification > phosphorylation > TKL protein kinase superfamily > protein kinase (LRR-XV) (4); Protein modification > phosphorylation > TKL protein kinase superfamily > protein kinase (CrlRLK1) (22); Protein modification > phosphorylation > TKL protein kinase superfamily > protein kinase (DUF26) (13); Protein modification > phosphorylation > TKL protein kinase superfamily > protein kinase (Extensin) (6); Protein modification > phosphorylation > TKL protein kinase superfamily > protein kinase (L-lectin) (21); Protein modification > phosphorylation > TKL protein kinase superfamily > protein kinase (LRR-II) (11); Protein modification > phosphorylation > TKL protein kinase superfamily > protein kinase (LRK10-1-like) (13); Protein modification > phosphorylation > TKL protein kinase superfamily > protein kinase (LysM) (16); Protein modification > phosphorylation > TKL protein kinase superfamily > protein kinase (PERK) (12); Protein modification > phosphorylation > TKL protein kinase superfamily > protein kinase (RKF3) (2); Protein modification > phosphorylation > TKL protein kinase superfamily > G-Lectin protein kinase families (52); Protein modification > phosphorylation > TKL protein kinase superfamily > protein kinase (WAK/WAKL) (16); Protein modification > phosphorylation > TKL protein kinase superfamily > protein kinase (Crinkly-like) (4); Protein modification > phosphorylation > TKL protein kinase superfamily > protein kinase (C-Lectin) (1); Protein modification > phosphorylation > TKL protein kinase superfamily > URK kinase families (4); Protein modification > phosphorylation > TKL protein kinase superfamily > protein kinase (LRR-III) (38); Protein modification > phosphorylation > TKL protein kinase superfamily > protein kinase (MAP3K-RAF) (47); Protein modification > phosphorylation > TKL protein kinase superfamily > MLK protein kinase families (5); Protein modification > phosphorylation > TKL protein kinase superfamily > protein kinase (PERK-related) (4); Protein modification > phosphorylation > TKL protein kinase superfamily > receptor-like protein kinase (RLCK-II) (2); Protein modification > phosphorylation > TKL protein kinase superfamily > receptor-like protein kinase (RLCK-IV) (2); Protein modification > phosphorylation > TKL protein kinase superfamily > receptor-like protein kinase (RLCK-V) (7); Protein modification > phosphorylation > TKL protein kinase superfamily > receptor-like protein kinase (RLCK-VI) (12); Protein modification > phosphorylation > TKL protein kinase superfamily > RLCK-VII receptor-like protein kinase families (50); Protein modification > phosphorylation > TKL protein kinase superfamily > RLCK-VIII receptor-like protein kinase families (8); Protein modification > phosphorylation > TKL protein kinase superfamily > RLCK-IX receptor-like protein kinase families (17); Protein modification > phosphorylation > TKL protein kinase superfamily > protein kinase (LRR-IV) (3); Protein modification > phosphorylation > TKL protein kinase superfamily > receptor-like protein kinase (RLCK-X) (2); Protein modification > phosphorylation > TKL protein kinase superfamily > receptor-like protein kinase (RLCK-XI) (3); Protein modification > phosphorylation > TKL protein kinase superfamily > receptor-like protein kinase (RLCK-XII) (7); Protein modification > phosphorylation > TKL protein kinase superfamily > receptor-like protein kinase (RLCK-XIII) (2); Protein modification > phosphorylation > TKL protein kinase superfamily > receptor-like protein kinase (RLCK-XV) (3); Protein modification > phosphorylation > TKL protein kinase superfamily > protein kinase (LRR-V) (9); Protein modification > phosphorylation > TKL protein kinase superfamily > LRR-VI protein kinase families (11); Protein modification > phosphorylation > TKL protein kinase superfamily > protein kinase (LRR-VII) (9); Protein modification > phosphorylation > TKL protein kinase superfamily > LRR-VIII protein kinase families (16); Protein modification > phosphorylation > TKL protein kinase superfamily > protein kinase (LRR-IX) (8)

Protein modification > phosphorylation > TKL protein kinase superfamily > protein kinase (LRR-I) (6):
LOC101244097, LOC101249695, LOC101255331, LOC101255396, LOC101258688, SYMRK

Protein modification > phosphorylation > TKL protein kinase superfamily > LRR-X protein kinase families (20):
- Solyc07g006480.4
- CURL3 (brassinosteroid LRR receptor kinase)
- Solyc11g017280.2
- LOC101263367 (inactive LRR receptor-like serine/threonine-protein kinase BIR2)
- LOC101262268 (leucine-rich repeat receptor-like tyrosine-protein kinase PXC3)
- LOC101261424 (probably inactive leucine-rich repeat receptor-like protein kinase At5g48380)
- LOC101262073 (inactive LRR receptor-like serine/threonine-protein kinase BIR2)
- Solyc12g096710.2
- Solyc07g063000.4
- LOC101247820 (probable inactive receptor kinase At1g27190)
- LOC101257062 (serine/threonine-protein kinase BRI1-like 2)
- LOC101252773 (leucine-rich repeat receptor protein kinase EMS1)
- LOC101255483 (probable LRR receptor-like serine/threonine-protein kinase At1g74360)
- LOC101247164 (leucine-rich repeat receptor protein kinase MSP1-like)
- Solyc07g066230.4
- LOC101264781 (leucine-rich repeat receptor-like tyrosine-protein kinase PXC3)
- Solyc03g026040.4
- LOC101256297 (probable LRR receptor-like serine/threonine-protein kinase At1g74360)
- Solyc01g008140.4
- LOC101245637 (leucine-rich repeat receptor-like tyrosine-protein kinase PXC3)

Protein modification > phosphorylation > TKL protein kinase superfamily > protein kinase (LRR-XI) (25):
LOC101249348 LOC101253498 LOC101266628 Solyc03g093330.4 Solyc03g062660.4 LOC101255270 LOC101267452 PORK1 LOC101263076 LOC101248913 LOC101253604 LOC101248733 Solyc07g005010.4 LOC101244788 Solyc09g061940.3 LOC101250763 LOC101250910 CLV1 LOC101255277 LOC101256593 LOC101259524 LOC101267937 LOC101248440 LOC101246467 LOC101262905

Protein modification > phosphorylation > TKL protein kinase superfamily > protein kinase (LRR-XII) (34):
LOC101243723, LOC101244698, LOC101246110, LOC101246542, LOC101246565, LOC101253586, LOC101256934, LOC101257348, LOC101258336, LOC101259509, LOC101263667, LOC101264408, LOC101265539, LOC101266316, LOC101266628, LOC101266718, LOC104645857, LOC104645860, LOC138349090, Solyc02g031790.3, Solyc02g072400.1, Solyc02g072480.4, Solyc02g150128.1, Solyc03g006030.4, Solyc03g006080.4,
Solyc03g006100.4, Solyc04g009040.4, Solyc06g005880.4, Solyc06g006010.3, Solyc06g006024.1, Solyc06g048740.3, Solyc07g005920.3, Solyc07g018180.3, Solyc08g075593.1

Protein modification > phosphorylation > TKL protein kinase superfamily > LRR-XIII protein kinase families (5):
LOC101266408 LOC101252414 LOC101266437 LOC101244640 LOC101257290

Protein modification > phosphorylation > TKL protein kinase superfamily > protein kinase (LRR-XIV) (2):
LOC101267167, LOC101259925

Protein modification > phosphorylation > TKL protein kinase superfamily > protein kinase (LRR-XV) (4):
- Solyc12g008500.2
- LOC101247544 (receptor-like protein kinase HSL1)
- LOC101268564 (probable LRR receptor-like serine/threonine-protein kinase RPK1)
- LOC101259816 (LRR receptor-like serine/threonine-protein kinase RPK2-like)

Protein modification > phosphorylation > TKL protein kinase superfamily > protein kinase (CrlRLK1) (22):
- Solyc03g044160.3
- LOC101266518 (receptor-like protein kinase THESEUS 1)
- LOC101255400 (receptor-like protein kinase HERK 1)
- Solyc03g059070.4
- Solyc06g005230.3
- Solyc10g054050.3
- Solyc02g069970.4
- LOC101243937 (probable receptor-like protein kinase At4g39110)
- LOC101266127 (receptor-like protein kinase ANXUR1)
- LOC101244537 (putative receptor-like protein kinase At5g39000)
- Solyc11g072910.1
- Solyc05g013270.2
- MRLK1
- Solyc03g115710.1
- Pto (serine/threonine protein kinase Pto)
- Solyc06g009550.4
- LOC101264008 (probable receptor-like protein kinase At5g59700)
- Solyc07g008400.3
- Solyc01g059910.2
- Solyc07g063480.3
- LOC101255255 (receptor-like protein kinase FERONIA)
- LOC104649482 (receptor-like protein kinase THESEUS 1)

Protein modification > phosphorylation > TKL protein kinase superfamily > protein kinase (DUF26) (13):
LOC101256440, Solyc02g080010.2, LOC101244663, Solyc01g007980.4, LOC101262201, LOC101264083, LOC101264991, Solyc02g067780.3, LOC101250536, LOC101264391, Solyc01g007960.3, Solyc01g007970.2, LOC101247387

Protein modification > phosphorylation > TKL protein kinase superfamily > protein kinase (Extensin) (6):
LOC101244969, LOC101259886, LOC101265066, LOC101266497, LOC101268425, LOC101268702

Protein modification > phosphorylation > TKL protein kinase superfamily > protein kinase (L-lectin) (21):
LecRK, LecRK-IV, LecRK-VIII, LecRK-XI, LOC101244817, LOC101247920, LOC101248435, LOC101257591, LOC101258589, LOC101260206, LOC101262971, LOC101266620, LOC101268542, LOC104647128, LOC104648543, Solyc02g071800.3, Solyc02g078170.3, Solyc03g080060.1, Solyc07g026800.1, Solyc09g007510.3, Solyc09g011060.2

Protein modification > phosphorylation > TKL protein kinase superfamily > protein kinase (LRR-II) (11):
- LOC101246914 (protein NSP-INTERACTING KINASE 2)
- LOC101250403 (protein NSP-INTERACTING KINASE 1)
- Solyc11g008960.3
- LOC101244667 (leucine-rich repeat protein kinase family protein)
- SERK3A (somatic embryogenesis receptor kinase 3A)
- Solyc07g006110.4
- LOC101258453 (protein NSP-INTERACTING KINASE 3)
- LOC101245114 (protein NSP-INTERACTING KINASE 1)
- LOC101262789 (probable LRR receptor-like serine/threonine-protein kinase At5g10290)
- Solyc04g072570.3
- SERK3B (somatic embryogenesis receptor kinase 3B)

Protein modification > phosphorylation > TKL protein kinase superfamily > protein kinase (LRK10-1-like) (13):
LOC101246245, LOC101246714, LOC101247005, LOC101247016, LOC101262005, LOC101268104, Solyc02g086270.4, Solyc05g008930.3, Solyc05g008970.1, Solyc05g008990.3, Solyc05g009010.1, Solyc05g010530.3, Solyc12g036330.1

Protein modification > phosphorylation > TKL protein kinase superfamily > protein kinase (LysM) (16):
- LOC101249551 (lysM domain receptor-like kinase 3)
- LOC101249988 (lysM domain receptor-like kinase 4)
- LYK1 (LysM receptor-like kinase)
- LYK10 (LysM receptor-like kinase 10)
- Lyk13 (LysM receptor-like kinase 13)
- Lyk2 (LysM receptor-like kinase 2)
- Lyk3 (LysM receptor-like kinase 3)
- Lyk7 (LysM domain receptor-like kinase 7)
- Lyk9 (LysM receptor-like kinase 9)
- Solyc02g081040.4
- Solyc02g081050.4
- Solyc02g089900.1
- Solyc06g069610.1
- Solyc06g075030.1
- Solyc09g083200.4
- Solyc12g089020.2

Protein modification > phosphorylation > TKL protein kinase superfamily > protein kinase (PERK) (12):
- LOC101265796 (proline-rich receptor-like protein kinase PERK4)
- LOC101266360 (proline-rich receptor-like protein kinase PERK9)
- Solyc04g006930.3
- Solyc11g044460.3
- LOC101257630 (proline-rich receptor-like protein kinase PERK5)
- LOC101249989 (proline-rich receptor-like protein kinase PERK1)
- LOC101249711 (proline-rich receptor-like protein kinase PERK1)
- LOC101246136 (proline-rich receptor-like protein kinase PERK9)
- Solyc08g068250.4
- LOC101261107 (proline-rich receptor-like protein kinase PERK15)
- LOC101244235 (putative proline-rich receptor-like protein kinase PERK6)
- LOC101263063 (putative proline-rich receptor-like protein kinase PERK6)

Protein modification > phosphorylation > TKL protein kinase superfamily > protein kinase (RKF3) (2):
- LOC101252330 (probable receptor-like protein kinase At1g11050)
- LOC101265582 (probable LRR receptor-like serine/threonine-protein kinase RKF3)

Protein modification > phosphorylation > TKL protein kinase superfamily > G-Lectin protein kinase families (52):
- LOC101250622 (putative receptor protein kinase ZmPK1)
- Solyc02g079570.4
- Solyc04g008400.1
- LOC101243862 (G-type lectin S-receptor-like serine/threonine-protein kinase At4g03230)
- LOC101258749 (G-type lectin S-receptor-like serine/threonine-protein kinase At4g27290)
- LOC101268703 (G-type lectin S-receptor-like serine/threonine-protein kinase At4g03230)
- Solyc06g008890.4
- LOC138341819 (G-type lectin S-receptor-like serine/threonine-protein kinase At1g11330)
- LOC101261889 (G-type lectin S-receptor-like serine/threonine-protein kinase At5g24080)
- Solyc07g063700.2
- Solyc04g077340.3
- LOC104648558 (G-type lectin S-receptor-like serine/threonine-protein kinase At4g27290)
- LOC104647168 (G-type lectin S-receptor-like serine/threonine-protein kinase At4g27290)
- Solyc07g063780.2
- LOC109121373 (G-type lectin S-receptor-like serine/threonine-protein kinase At4g27290)
- LOC101259394 (G-type lectin S-receptor-like serine/threonine-protein kinase At1g34300)
- LOC101251977 (G-type lectin S-receptor-like serine/threonine-protein kinase At4g27290)
- LOC101244232 (G-type lectin S-receptor-like serine/threonine-protein kinase At4g27290)
- LOC101265746 (G-type lectin S-receptor-like serine/threonine-protein kinase At1g11300)
- Solyc04g015460.4
- LOC109120786 (G-type lectin S-receptor-like serine/threonine-protein kinase At4g27290)
- LOC138337131 (G-type lectin S-receptor-like serine/threonine-protein kinase At4g03230)
- LOC101246129 (G-type lectin S-receptor-like serine/threonine-protein kinase At1g11330)
- LOC101249768 (serine/threonine-protein kinase-like protein CCR1)
- Solyc07g063730.3
- LOC101248670 (G-type lectin S-receptor-like serine/threonine-protein kinase At4g27290)
- Solyc03g006730.3
- Solyc06g036470.3
- Solyc07g053130.4
- LOC101244686 (G-type lectin S-receptor-like serine/threonine-protein kinase At4g27290)
- LOC101262633 (G-type lectin S-receptor-like serine/threonine-protein kinase At2g19130)
- LOC101244973 (G-type lectin S-receptor-like serine/threonine-protein kinase At4g27290)
- LOC101243729 (G-type lectin S-receptor-like serine/threonine-protein kinase B120)
- LOC101257492 (G-type lectin S-receptor-like serine/threonine-protein kinase SD2-5)
- LOC101250670 (G-type lectin S-receptor-like serine/threonine-protein kinase SD3-1)
- LOC101245411 (G-type lectin S-receptor-like serine/threonine-protein kinase At4g27290)
- Solyc03g006770.4
- LOC104647166 (G-type lectin S-receptor-like serine/threonine-protein kinase At4g27290)
- LOC101263787 (receptor-like serine/threonine-protein kinase SD1-8)
- Solyc08g076050.4
- Solyc02g072070.4
- Solyc02g079550.3
- LOC104649510 (G-type lectin S-receptor-like serine/threonine-protein kinase B120)
- LOC101264400 (G-type lectin S-receptor-like serine/threonine-protein kinase At1g11330)
- LOC104644323 (G-type lectin S-receptor-like serine/threonine-protein kinase At4g27290)
- LOC101244394 (G-type lectin S-receptor-like serine/threonine-protein kinase At4g27290)
- Solyc01g094830.4
- Solyc03g006720.1
- LOC101244281 (protein kinase superfamily protein)
- LOC109120785 (G-type lectin S-receptor-like serine/threonine-protein kinase At4g27290)
- Solyc02g079710.4
- LOC101263283 (G-type lectin S-receptor-like serine/threonine-protein kinase At4g27290)

Protein modification > phosphorylation > TKL protein kinase superfamily > protein kinase (WAK/WAKL) (16):
LOC101256500, LOC101262650, LOC101247359, LOC101250873, Solyc10g076530.2, LOC101266152, LOC101263242, Solyc02g068660.3, Solyc09g015230.1, Solyc11g072140.3, Solyc04g079710.4, Solyc01g100090.1, LOC104649046, LOC101251218, LOC543924, LOC138338311

Protein modification > phosphorylation > TKL protein kinase superfamily > protein kinase (Crinkly-like) (4):
- LOC101250601 (putative serine/threonine-protein kinase-like protein CCR3)
- Solyc11g044940.1
- Solyc09g007750.4
- LOC101250181 (serine/threonine-protein kinase-like protein CCR4)

Protein modification > phosphorylation > TKL protein kinase superfamily > protein kinase (C-Lectin) (1):
LOC101266897

Protein modification > phosphorylation > TKL protein kinase superfamily > URK kinase families (4):
Solyc05g005660.1, LOC101259404, LOC101259381, LOC101247469

Protein modification > phosphorylation > TKL protein kinase superfamily > protein kinase (LRR-III) (38):
- LOC101244333 (probable inactive receptor kinase At5g67200)
- LOC101263751 (putative kinase-like protein TMKL1)
- LOC101252632 (probable LRR receptor-like serine/threonine-protein kinase At4g37250)
- LOC101251258 (leucine-rich repeat protein kinase family protein)
- PRK2 (receptor-like protein kinase)
- LOC101247455 (leucine-rich repeat receptor-like protein kinase PXC1)
- LOC101244183 (receptor protein kinase-like protein ZAR1)
- LOC101252259 (probable inactive receptor kinase At5g58300)
- Solyc03g111800.2
- PRK3 (receptor-like protein kinase 3)
- LOC109120363 (probable leucine-rich repeat receptor-like protein kinase)
- Solyc06g082610.4
- LOC101263638 (probable inactive receptor kinase At5g58300)
- LOC101262918 (probable leucine-rich repeat receptor-like protein kinase IMK3)
- LOC101266357 (pollen receptor-like kinase 4)
- LOC101247315 (probable inactive receptor kinase At5g67200)
- Solyc04g008650.4
- LOC101265354 (probable inactive receptor kinase At4g23740)
- Solyc03g019830.4
- LOC101254257 (probable inactive receptor kinase At1g48480)
- LOC101265972 (LRR receptor-like serine/threonine-protein kinase GHR1)
- LOC101247929 (probable inactive receptor kinase At1g48480)
- LOC101268851 (probable inactive receptor kinase At1g48480)
- Solyc03g122230.2
- LOC101255081 (probable inactive receptor kinase At2g26730)
- LOC101264309 (probable inactive receptor kinase At4g23740)
- PRK1 (receptor-like protein kinase)
- Solyc06g048560.2
- LOC101248763 (pollen receptor-like kinase 1)
- LOC101263744 (LRR receptor-like serine/threonine-protein kinase GHR1)
- LOC101248930 (probable LRR receptor-like serine/threonine-protein kinase At4g37250)
- LOC101259548 (leucine-rich repeat receptor-like serine/threonine/tyrosine-protein kinase SOBIR1)
- LOC101263033 (probable leucine-rich repeat receptor-like protein kinase IMK3)
- Solyc09g015170.4
- LOC101265519 (putative kinase-like protein TMKL1)
- Solyc03g064010.4
- Solyc02g070000.4
- LOC101265921 (receptor protein kinase-like protein ZAR1)

Protein modification > phosphorylation > TKL protein kinase superfamily > protein kinase (MAP3K-RAF) (47):
- LOC101254558 (serine/threonine-protein kinase 12-like)
- LOC101268228 (HCR1-like kinase)
- LOC101265560 (serine/threonine-protein kinase STY13)
- LOC101257484 (serine/threonine-protein kinase 12)
- LOC101256452 (serine/threonine-protein kinase STY13)
- Solyc10g017490.3
- LOC101255467 (serine/threonine-protein kinase STY13-like)
- LOC101256020 (integrin-linked protein kinase 1-like protein)
- LOC101257085 (RAF-like serine/threonine-protein kinase PRAF)
- LOC101248565 (serine/threonine-protein kinase 52)
- LOC101263087 (serine/threonine-protein kinase EDR1)
- LOC101251512 (serine/threonine-protein kinase 52)
- LOC101245728 (serine/threonine-protein kinase 12-like)
- LOC101268522 (serine/threonine-protein kinase STY46)
- LOC104646606 (serine/threonine/tyrosine-protein kinase HT1-like)
- Solyc03g121780.1
- LOC101263452 (uncharacterized LOC101263452)
- LOC101246645 (probable serine/threonine-protein kinase SIS8)
- LOC101252042 (MAPKKK-like serine/threonine kinase domain-containing protein)
- LOC101245854 (probable serine/threonine-protein kinase SIS8)
- Solyc08g080457.1
- LOC101263506 (serine/threonine/tyrosine-protein kinase HT1)
- LOC101055536 (Hop-interacting protein THI135)
- LOC101268747 (serine/threonine-protein kinase 54-like)
- Solyc09g009090.3
- LOC101245786 (serine/threonine-protein kinase VIK)
- LOC101257779 (serine/threonine-protein kinase 52)
- LOC101262634 (serine/threonine-protein kinase STY13)
- LOC101251143 (serine/threonine/tyrosine-protein kinase HT1-like)
- Solyc12g094410.3
- Solyc09g018060.4
- CTR4 (CTR1-like protein kinase)
- LOC101258727 (serine/threonine/tyrosine-protein kinase HT1-like)
- Solyc08g062140.1
- CTR1 (ethylene-inducible CTR1-like protein kinase)
- LOC101259335 (serine/threonine-protein kinase VIK)
- LOC101268698 (uncharacterized LOC101268698)
- LOC101244446 (serine/threonine-protein kinase EDR1-like)
- LOC101262305 (serine/threonine-protein kinase STY46-like)
- Solyc03g119140.4
- LOC101244097 (calcium/calmodulin-regulated receptor-like kinase)
- Solyc08g007910.4
- TCTR2 (CTR1-like protein kinase)
- LOC101247014 (serine/threonine-protein kinase CTR1)
- Solyc12g019410.3
- LOC101267790 (uncharacterized LOC101267790)
- LOC101261474 (serine/threonine-protein kinase STY13)

Protein modification > phosphorylation > TKL protein kinase superfamily > MLK protein kinase families (5):
- LOC101260372 (protein kinase and PP2C-like domain-containing protein)
- Solyc08g081980.4
- Solyc01g095550.2
- Solyc01g005030.4
- LOC101257686 (uncharacterized LOC101257686)

Protein modification > phosphorylation > TKL protein kinase superfamily > protein kinase (PERK-related) (4):
- LOC101268484 (inactive protein kinase SELMODRAFT_444075-like)
- LOC101252561 (inactive protein kinase SELMODRAFT_444075)
- LOC101265128 (inactive protein kinase SELMODRAFT_444075-like)
- Solyc03g121440.4

Protein modification > phosphorylation > TKL protein kinase superfamily > receptor-like protein kinase (RLCK-II) (2):
- LOC101251917 (probable serine/threonine-protein kinase PBL11)
- Solyc10g075040.3

Protein modification > phosphorylation > TKL protein kinase superfamily > receptor-like protein kinase (RLCK-IV) (2):
LOC101255141, LOC101264441

Protein modification > phosphorylation > TKL protein kinase superfamily > receptor-like protein kinase (RLCK-V) (7):
- LOC115900862 (serine/threonine-protein kinase)
- LOC101248989 (probable receptor-like protein kinase At2g42960)
- LOC101247003 (probable receptor-like protein kinase At5g18500)
- LOC101262703 (probable serine/threonine-protein kinase At1g01540)
- LOC101249770 (probable receptor-like serine/threonine-protein kinase At4g34500)
- LOC101250738 (probable serine/threonine-protein kinase At1g01540)
- LOC101259612 (probable serine/threonine-protein kinase At1g01540)

Protein modification > phosphorylation > TKL protein kinase superfamily > receptor-like protein kinase (RLCK-VI) (12):
LOC101243824, LOC101248571, LOC101253154, LOC101256623, LOC101256823, LOC101265279, LOC101265487, LOC101265650, LOC101267907, Solyc04g014410.4, Solyc07g006620.4, Solyc11g010730.3

Protein modification > phosphorylation > TKL protein kinase superfamily > RLCK-VII receptor-like protein kinase families (50):
LOC101245581, LOC101245818, LOC101246356, LOC101248422, LOC101251600, LOC101251803, LOC101252068, LOC101252213, LOC101252910, LOC101253104, LOC101253190, LOC101253412, LOC101254208, LOC101254270, LOC101256046, LOC101256183, LOC101257017, LOC101257025, LOC101257072, LOC101257732, LOC101257866, LOC101258609, LOC101259436, LOC101260038, LOC101261326,
LOC101261950, LOC101262160, LOC101262865, LOC101263832, LOC101264704, LOC101265518, LOC101265713, LOC101266653, LOC101267109, LOC101267686, LOC101267733, LOC101268006, LOC104649311, LOC543684, Solyc01g008870.1, Solyc01g010780.4, Solyc02g094380.3, Solyc04g082500.4, Solyc05g025820.4, Solyc05g055860.4, Solyc06g005500.4, Solyc08g074980.4, Solyc09g075720.4, Solyc12g005160.3, Solyc12g094680.3

Protein modification > phosphorylation > TKL protein kinase superfamily > RLCK-VIII receptor-like protein kinase families (8):
LOC101252374 LOC101254531 LOC101256534 LOC101262392 LOC101263279 LOC101268186 Pti1 Solyc10g080580.1

Protein modification > phosphorylation > TKL protein kinase superfamily > RLCK-IX receptor-like protein kinase families (17):
LOC101243821, Solyc02g094570.3, LOC101262013, LOC101260944, LOC101253351, Solyc12g096010.3, LOC101261720, LOC101263332, LOC101257762, Solyc08g006140.3, Solyc05g051610.3, LOC101249019, LOC101246027, LOC101266801, LOC101265211, LOC101260905, Solyc08g069180.3

Protein modification > phosphorylation > TKL protein kinase superfamily > protein kinase (LRR-IV) (3):
LOC101250736, LOC101265759, Solyc03g083510.4

Protein modification > phosphorylation > TKL protein kinase superfamily > receptor-like protein kinase (RLCK-X) (2):
- LOC101265419 (probable receptor-like protein kinase At1g80640)
- LOC101265327 (probable receptor-like protein kinase At1g80640)

Protein modification > phosphorylation > TKL protein kinase superfamily > receptor-like protein kinase (RLCK-XI) (3):
LOC101257754, LOC101259380, LOC101268163

Protein modification > phosphorylation > TKL protein kinase superfamily > receptor-like protein kinase (RLCK-XII) (7):
Solyc04g082260.4 LOC101267464 Solyc06g076600.2 LOC101262339 LOC543567 Solyc01g080880.4 LOC101254179

Protein modification > phosphorylation > TKL protein kinase superfamily > receptor-like protein kinase (RLCK-XIII) (2):
- Solyc07g062170.3
- Solyc12g005450.1

Protein modification > phosphorylation > TKL protein kinase superfamily > receptor-like protein kinase (RLCK-XV) (3):
LOC101249718, LOC101265742, Solyc03g006890.3

Protein modification > phosphorylation > TKL protein kinase superfamily > protein kinase (LRR-V) (9):
- LOC101251660 (protein STRUBBELIG-RECEPTOR FAMILY 6)
- LOC101255469 (protein STRUBBELIG-RECEPTOR FAMILY 3)
- LOC101259169 (protein STRUBBELIG-RECEPTOR FAMILY 3-like)
- LOC101260543 (protein STRUBBELIG-RECEPTOR FAMILY 5)
- LOC101261873 (protein STRUBBELIG-RECEPTOR FAMILY 3)
- LOC101268082 (protein kinase superfamily protein)
- Solyc02g081070.4
- Solyc03g059020.3
- Solyc06g063150.4

Protein modification > phosphorylation > TKL protein kinase superfamily > LRR-VI protein kinase families (11):
- LOC101244735 (protein MALE DISCOVERER 2)
- LOC101245258 (inactive receptor-like serine/threonine-protein kinase At2g40270)
- LOC101246580 (probable inactive leucine-rich repeat receptor-like protein kinase At3g03770)
- LOC101250476 (probable inactive leucine-rich repeat receptor-like protein kinase At3g03770)
- LOC101251153 (protein MALE DISCOVERER 2-like)
- LOC101252437 (probable inactive leucine-rich repeat receptor-like protein kinase At3g03770)
- LOC101258857 (probable LRR receptor-like serine/threonine-protein kinase At1g14390)
- LOC101260913 (probable LRR receptor-like serine/threonine-protein kinase At1g63430)
- LOC101261377 (probable inactive leucine-rich repeat receptor-like protein kinase At3g03770)
- LOC101262034 (probable LRR receptor-like serine/threonine-protein kinase At1g63430)
- LOC101262464 (protein MALE DISCOVERER 2)

Protein modification > phosphorylation > TKL protein kinase superfamily > protein kinase (LRR-VII) (9):
LOC101266531 LOC101262241 LOC101245331 LOC101247216 Solyc02g084370.2 LOC101257791 LOC101247434 LOC101248738 LOC101254001

Protein modification > phosphorylation > TKL protein kinase superfamily > LRR-VIII protein kinase families (16):
LOC101262286, LOC101264274, Solyc02g071820.4, LOC101246754, LOC101249585, Solyc01g102680.4, LOC101255608, Solyc01g102700.4, Solyc09g055570.3, LOC101260587, Solyc02g071860.4, LOC101258671, LOC104645871, Solyc02g071810.4, Solyc02g071800.3, LOC101268631

Protein modification > phosphorylation > TKL protein kinase superfamily > protein kinase (LRR-IX) (8):
Cf-10, LOC101248252, LOC101249304, LOC101250851, LOC101253535, LOC101256887, LOC101257454, LOC101264970
